FAD biosynthesis in Propionibacterium cyclohexanicum

Class: Cofactor biosynthesis. Proteins placed by automatic annotation (unreviewed entries).

Sub-pathway: FAD from FMN
Step 1 of 1: FAD synthase (EC 2.7.7.2); riboflavin kinase (EC 2.7.1.26). Genes: SAMN05443377_101172 (A0A1H9PQL9)
  FMN + ATP + H(+) = FAD + diphosphate [RHEA:17237]
  riboflavin + ATP = FMN + ADP + H(+) [RHEA:14357]
